Protein biosynthesis > translation initiation > Pre-Initiation Complex (PIC) module > eIF3 mRNA-to-PIC binding complex
Carica papaya, MapMan bin assignment (PLAZA 5.0)

Identifier: 17.4.1.3
Parent bin: Protein biosynthesis > translation initiation > Pre-Initiation Complex (PIC) module
Child terms with annotated genes: Protein biosynthesis > translation initiation > Pre-Initiation Complex (PIC) module > eIF3 mRNA-to-PIC binding complex > component eIF3a (1); Protein biosynthesis > translation initiation > Pre-Initiation Complex (PIC) module > eIF3 mRNA-to-PIC binding complex > component eIF3j (1); Protein biosynthesis > translation initiation > Pre-Initiation Complex (PIC) module > eIF3 mRNA-to-PIC binding complex > component eIF3k (1); Protein biosynthesis > translation initiation > Pre-Initiation Complex (PIC) module > eIF3 mRNA-to-PIC binding complex > component eIF3l (1); Protein biosynthesis > translation initiation > Pre-Initiation Complex (PIC) module > eIF3 mRNA-to-PIC binding complex > component eIF3m (1); Protein biosynthesis > translation initiation > Pre-Initiation Complex (PIC) module > eIF3 mRNA-to-PIC binding complex > component eIF3b (1); Protein biosynthesis > translation initiation > Pre-Initiation Complex (PIC) module > eIF3 mRNA-to-PIC binding complex > component eIF3c (2); Protein biosynthesis > translation initiation > Pre-Initiation Complex (PIC) module > eIF3 mRNA-to-PIC binding complex > component eIF3d (1); Protein biosynthesis > translation initiation > Pre-Initiation Complex (PIC) module > eIF3 mRNA-to-PIC binding complex > component eIF3e (1); Protein biosynthesis > translation initiation > Pre-Initiation Complex (PIC) module > eIF3 mRNA-to-PIC binding complex > component eIF3f (1); Protein biosynthesis > translation initiation > Pre-Initiation Complex (PIC) module > eIF3 mRNA-to-PIC binding complex > component eIF3g (3); Protein biosynthesis > translation initiation > Pre-Initiation Complex (PIC) module > eIF3 mRNA-to-PIC binding complex > component eIF3h (1); Protein biosynthesis > translation initiation > Pre-Initiation Complex (PIC) module > eIF3 mRNA-to-PIC binding complex > component eIF3i (2)

Protein biosynthesis > translation initiation > Pre-Initiation Complex (PIC) module > eIF3 mRNA-to-PIC binding complex > component eIF3a (1):
- Cpa.g.sc48.127

Protein biosynthesis > translation initiation > Pre-Initiation Complex (PIC) module > eIF3 mRNA-to-PIC binding complex > component eIF3j (1):
- Cpa.g.sc178.2

Protein biosynthesis > translation initiation > Pre-Initiation Complex (PIC) module > eIF3 mRNA-to-PIC binding complex > component eIF3k (1):
- Cpa.g.sc82.63

Protein biosynthesis > translation initiation > Pre-Initiation Complex (PIC) module > eIF3 mRNA-to-PIC binding complex > component eIF3l (1):
Cpa.g.sc78.74

Protein biosynthesis > translation initiation > Pre-Initiation Complex (PIC) module > eIF3 mRNA-to-PIC binding complex > component eIF3m (1):
- Cpa.g.sc14.196

Protein biosynthesis > translation initiation > Pre-Initiation Complex (PIC) module > eIF3 mRNA-to-PIC binding complex > component eIF3b (1):
- Cpa.g.sc17.146

Protein biosynthesis > translation initiation > Pre-Initiation Complex (PIC) module > eIF3 mRNA-to-PIC binding complex > component eIF3c (2):
Cpa.g.sc5.97, Cpa.g.sc85.14

Protein biosynthesis > translation initiation > Pre-Initiation Complex (PIC) module > eIF3 mRNA-to-PIC binding complex > component eIF3d (1):
Cpa.g.sc27.36

Protein biosynthesis > translation initiation > Pre-Initiation Complex (PIC) module > eIF3 mRNA-to-PIC binding complex > component eIF3e (1):
- Cpa.g.sc182.25

Protein biosynthesis > translation initiation > Pre-Initiation Complex (PIC) module > eIF3 mRNA-to-PIC binding complex > component eIF3f (1):
- Cpa.g.sc19.202

Protein biosynthesis > translation initiation > Pre-Initiation Complex (PIC) module > eIF3 mRNA-to-PIC binding complex > component eIF3g (3):
Cpa.g.sc81.88, Cpa.g.sc119.20, Cpa.g.sc19.264

Protein biosynthesis > translation initiation > Pre-Initiation Complex (PIC) module > eIF3 mRNA-to-PIC binding complex > component eIF3h (1):
Cpa.g.sc53.167

Protein biosynthesis > translation initiation > Pre-Initiation Complex (PIC) module > eIF3 mRNA-to-PIC binding complex > component eIF3i (2):
Cpa.g.sc2.77 Cpa.g.sc10.260
